# Cell division > plastid division > contractile complex

Organism: Physcomitrium patens
Source: MapMan bin assignment (MapMan store resource 542)

Cell division > plastid division > contractile complex > FtsZ prokaryotic-tubulin filaments (3):
- pp3c19_2490v3.1
- pp3c22_4940v3.1
- pp3c11_17860v3.1

Cell division > plastid division > contractile complex > assembly regulator (ARC6) (2):
- pp3c21_1260v3.1
- pp3c22_12970v3.1

Cell division > plastid division > contractile complex > dynamin-like protein (ARC5) (2):
pp3c2_33000v3.1, pp3c2_33410v3.1

Cell division > plastid division > contractile complex > ARC5-recruitment factor (PDV) (6):
pp3c22_17090v3.1, pp3c1_32220v3.1, pp3c18_7150v3.1, pp3c19_14090v3.1, pp3c17_18860v3.1, pp3c2_5300v3.1

Identifier: 13.5.1
Parent bin: Cell division > plastid division
Child terms with annotated genes: Cell division > plastid division > contractile complex > FtsZ prokaryotic-tubulin filaments (3); Cell division > plastid division > contractile complex > assembly regulator (ARC6) (2); Cell division > plastid division > contractile complex > dynamin-like protein (ARC5) (2); Cell division > plastid division > contractile complex > ARC5-recruitment factor (PDV) (6)
